N(7)-methylguanine-tRNA biosynthesis in Methyloligella halotolerans

Class: tRNA modification. Proteins placed by automatic annotation (unreviewed entries).

Member: tRNA (guanine(46)-N(7))-methyltransferase (EC 2.1.1.33). Genes: trmB (A7A08_02762, A0A1E2RVW1)
  guanosine(46) in tRNA + S-adenosyl-L-methionine = N(7)-methylguanosine(46) in tRNA + S-adenosyl-L-homocysteine [RHEA:42708]
